# RNA polymerase - Kordia antarctica
KEGG pathway kan03020
Organism: Kordia antarctica (Prokaryotes > Bacteria > Bacteroidota > Kordia)
Projected from a reference pathway through KEGG orthologs, so not all of it need apply to this organism.
Class: Genetic Information Processing > Transcription

## Genes
* rpoB (IMCC3317_41570): DNA-directed RNA polymerase subunit beta [K03043; EC 2.7.7.6]
* rpoC (IMCC3317_41580): DNA-directed RNA polymerase subunit beta' [K03046; EC 2.7.7.6]
* rpoA (IMCC3317_18560): DNA-directed RNA polymerase subunit alpha [K03040; EC 2.7.7.6]
